Pathway: One carbon pool by folate - Salinisphaera sp. LB1
KEGG pathway saln00670
Organism: Salinisphaera sp. LB1 (Prokaryotes > Bacteria > other Gammaproteobacteria > Salinisphaera)
Genes are placed on KEGG's reference pathway by orthology. The organism may not use every step.
Class: Metabolism > Metabolism of cofactors and vitamins

[C1-unit interconversion, prokaryotes (module M00140, partly present)]
1) Tetrahydrofolate <=> 5,10-Methylenetetrahydrofolate. 5,10-Methylenetetrahydrofolate + Glycine + H2O <=> Tetrahydrofolate + L-Serine (R00945, EC 2.1.2.1). Catalysed by glycine hydroxymethyltransferase: SALB1_3703, SALB1_0918.
2) 5,10-Methylenetetrahydrofolate <=> 5,10-Methenyltetrahydrofolate. 5,10-Methylenetetrahydrofolate + NADP+ <=> 5,10-Methenyltetrahydrofolate + NADPH (R01220, EC 1.5.1.5). Catalysed by methylenetetrahydrofolate dehydrogenase (NADP+) / methenyltetrahydrofolate cyclohydrolase: SALB1_3695, SALB1_0927.
3) 5,10-Methenyltetrahydrofolate <=> 10-Formyltetrahydrofolate. 5,10-Methenyltetrahydrofolate + H2O <=> 10-Formyltetrahydrofolate + H+ (R01655, EC 3.5.4.9). Catalysed by methylenetetrahydrofolate dehydrogenase (NADP+) / methenyltetrahydrofolate cyclohydrolase: SALB1_3695, SALB1_0927.
4) 10-Formyltetrahydrofolate <=> Tetrahydrofolate. Reaction R00943. No gene is listed for this step.

[Further reactions]
5-Methyltetrahydrofolate <=> Tetrahydrofolate. 5-Methyltetrahydrofolate + L-Homocysteine <=> Tetrahydrofolate + L-Methionine (R00946, EC 2.1.1.13). Catalysed by 5-methyltetrahydrofolate--homocysteine methyltransferase: SALB1_1261, SALB1_1263.
Tetrahydrofolate <=> 5,10-Methylenetetrahydrofolate. [Protein]-S8-aminomethyldihydrolipoyllysine + Tetrahydrofolate <=> Dihydrolipoylprotein + 5,10-Methylenetetrahydrofolate + Ammonia (R04125, EC 2.1.2.10). Catalysed by glycine cleavage system T protein (aminomethyltransferase): SALB1_3609.
5,10-Methylenetetrahydrofolate <=> Dihydrofolate. dUMP + 5,10-Methylenetetrahydrofolate <=> Dihydrofolate + dTMP (R02101, EC 2.1.1.45). Catalysed by thymidylate synthase: SALB1_3601.
Dihydrofolate <=> Tetrahydrofolate. Tetrahydrofolate + NAD+ <=> Dihydrofolate + NADH + H+ (R00936, EC 1.5.1.3). Catalysed by dihydrofolate reductase: SALB1_3598; dihydromonapterin reductase / dihydrofolate reductase: SALB1_0544.
Dihydrofolate <=> Tetrahydrofolate. Tetrahydrofolate + NADP+ <=> Dihydrofolate + NADPH + H+ (R00939, EC 1.5.1.3). Catalysed by dihydrofolate reductase: SALB1_3598; dihydromonapterin reductase / dihydrofolate reductase: SALB1_0544.
5,10-Methylenetetrahydrofolate => 5-Methyltetrahydrofolate. 5-Methyltetrahydrofolate + NAD+ <=> 5,10-Methylenetetrahydrofolate + NADH + H+ (R07168, EC 1.5.1.54). Catalysed by methylenetetrahydrofolate reductase (NADH): SALB1_0387, SALB1_1029.
5,10-Methenyltetrahydrofolate => Folinic acid. Folinic acid <=> 5,10-Methenyltetrahydrofolate + H2O (R02300, EC 2.1.2.10). Catalysed by glycine cleavage system T protein (aminomethyltransferase): SALB1_3609.
Folinic acid => 5,10-Methenyltetrahydrofolate. ATP + Folinic acid + H+ <=> ADP + Orthophosphate + 5,10-Methenyltetrahydrofolate (R02301, EC 6.3.3.2). Catalysed by 5-formyltetrahydrofolate cyclo-ligase: SALB1_0128.
5,10-Methenyltetrahydrofolate => Tetrahydrofolate. 5'-Phosphoribosylglycinamide + 5,10-Methenyltetrahydrofolate + H2O <=> 5'-Phosphoribosyl-N-formylglycinamide + Tetrahydrofolate (R04326, EC 2.1.2.2). Catalysed by phosphoribosylglycinamide formyltransferase 1: SALB1_0319.
10-Formyltetrahydrofolate => Tetrahydrofolate. 10-Formyltetrahydrofolate + H2O <=> Formate + Tetrahydrofolate (R00944, EC 3.5.1.10). Catalysed by formyltetrahydrofolate deformylase: SALB1_2643, SALB1_0912, SALB1_1033.
10-Formyltetrahydrofolate => Tetrahydrofolate. L-Methionyl-tRNA + 10-Formyltetrahydrofolate <=> Tetrahydrofolate + N-Formylmethionyl-tRNA (R03940, EC 2.1.2.9). Catalysed by methionyl-tRNA formyltransferase: SALB1_0532.
10-Formyltetrahydrofolate <=> Tetrahydrofolate. 10-Formyltetrahydrofolate + 5'-Phosphoribosylglycinamide <=> Tetrahydrofolate + 5'-Phosphoribosyl-N-formylglycinamide (R04325, EC 2.1.2.2). Catalysed by phosphoribosylglycinamide formyltransferase 1: SALB1_0319.
10-Formyltetrahydrofolate <=> Tetrahydrofolate. 10-Formyltetrahydrofolate + 1-(5'-Phosphoribosyl)-5-amino-4-imidazolecarboxamide <=> Tetrahydrofolate + 1-(5'-Phosphoribosyl)-5-formamido-4-imidazolecarboxamide (R04560, EC 2.1.2.3). Catalysed by phosphoribosylaminoimidazolecarboxamide formyltransferase / IMP cyclohydrolase: SALB1_0155.
Folate => Tetrahydrofolate. Tetrahydrofolate + 2 NAD+ <=> Folate + 2 NADH + 2 H+ (R00937, EC 1.5.1.3). Catalysed by dihydrofolate reductase: SALB1_3598.
Folate => Tetrahydrofolate. Tetrahydrofolate + 2 NADP+ <=> Folate + 2 NADPH + 2 H+ (R00940, EC 1.5.1.3). Catalysed by dihydrofolate reductase: SALB1_3598.
Folate <=> Dihydrofolate. Dihydrofolate + NAD+ <=> Folate + NADH + H+ (R02235, EC 1.5.1.3). Catalysed by dihydrofolate reductase: SALB1_3598.
Folate <=> Dihydrofolate. Dihydrofolate + NADP+ <=> Folate + NADPH + H+ (R02236, EC 1.5.1.3). Catalysed by dihydrofolate reductase: SALB1_3598.

[Modules complete in this genome]
Betaine biosynthesis, choline => betaine (M00555)
Glycine cleavage system (M00621)
